# Protein modification > phosphorylation > TKL protein kinase activities > LRR-VI protein kinase activities > LRR-VI-2 protein kinase

Organism: Solanum tuberosum
Source: MapMan bin assignment (Mercator4 v7, UniTato)

Genes assigned to this bin (8):
- Soltu.DM.02G002560
- Soltu.DM.02G015840
- Soltu.DM.03G001420
- Soltu.DM.03G001610
- Soltu.DM.03G001740
- Soltu.DM.06G010140
- Soltu.DM.08G027560
- Soltu.DM.12G007970

Identifier: 18.4.1.6.2
Parent bin: Protein modification > phosphorylation > TKL protein kinase activities > LRR-VI protein kinase activities
